EMBL GEMs Desulfosporosinus orientis DSM 765: Amino acids and related molecules
Organism: Desulfosporosinus orientis DSM 765
15 reactions and 13 genes.
The model file names no subsystems; reactions are grouped by the subsystem or pathway that their identifiers have in BiGG, VMH, KEGG or MetaCyc, so a group may be only a fragment of its pathway.

1. Acetylornithine deacetylase, EC 3.5.1.14, 3.5.1.16
   N2-Acetyl-L-ornithine + H2O -> Acetate + L Ornithine  (cytosol)
   Genes: WP_014183852.1

2. Ornithine carbamoyltransferase, EC 2.1.3.3
   Carbamoyl phosphate + L Ornithine <-> L-Citrulline + H+ + Phosphate  (cytosol)
   Genes: WP_014182837.1

3. Ornithine transacetylase, EC 2.3.1.35
   N2-Acetyl-L-ornithine + L-Glutamate <-> N-Acetyl-L-glutamate + L Ornithine  (cytosol)
   Genes: WP_042331788.1

4. Arginase, EC 3.5.3.1
   L-Arginine + H2O -> Urea + L Ornithine  (cytosol)
   Genes: WP_014182825.1

5. Dihydroxy acid dehydratase  2 3 dihydroxy 3 methylpentanoate
   (R)-2,3-Dihydroxy-3-methylpentanoate -> H2O + R 2 Oxo 3 methylpentanoate  (cytosol)
   Genes: WP_014185355.1

6. Isoleucine dehydrogenase, EC 1.4.1.20, 1.4.1.9
   H2O + L-Isoleucine + NAD+ <-> H+ + NADH + Ammonium + R 2 Oxo 3 methylpentanoate  (cytosol)
   Genes: WP_014183549.1

7. Imidazoleglycerol phosphate dehydratase, EC 4.2.1.19
   D-erythro-1-(Imidazol-4-yl)glycerol 3-phosphate + H+ -> H2O + 3-(Imidazol-4-yl)-2-oxopropyl phosphate  (cytosol)
   Genes: WP_014183250.1

8. Histidinol phosphate transaminase, EC 2.6.1.9
   L-Glutamate + 3-(Imidazol-4-yl)-2-oxopropyl phosphate -> 2-Oxoglutarate + H+ + L-Histidinol phosphate  (cytosol)
   Genes: WP_014183251.1 or WP_014187164.1

9. Imidazolonepropionase, EC 3.5.2, 3.5.2.7
   H2O + 4-Imidazolone-5-propanoate -> N-Formimidoyl-L-glutamate  (cytosol)
   Genes: WP_014187246.1

10. Methylmalonate semialdehyde dehydrogenase  acylating
   CoA + NAD+ + S Methylmalonate semialdehyde -> CO2 + NADH + Propanoyl-CoA  (cytosol)

11. Phosphoribosyl AMP cyclohydrolase, EC 3.5.4.19
   H+ + H2O + 1-(5-Phosphoribosyl)-AMP -> 1-(5-Phosphoribosyl)-5-[(5-phosphoribosylamino)methylideneamino]imidazole-4-carboxamide  (cytosol)
   Genes: WP_014183254.1

12. O succinylhomoserine lyase  methanethiol, EC 4.2.99.9
   O-Succinyl-L-homoserine + Methanethiol -> H+ + L-Methionine + Succinate  (cytosol)

13. L methionine R oxide  H2O2
   Hydrogen peroxide + L-Methionine -> H2O + L methionine R oxide  (cytosol)
   Genes: WP_014184376.1

14. L methionine R oxide reductase  trdrd
   Reduced thioredoxin + L methionine R oxide -> H2O + L-Methionine + Oxidized thioredoxin  (cytosol)
   Genes: WP_014184376.1

15. 2 keto 4 methylthiobutyrate transamination
   L-Aspartate + 2-keto-4-methylthiobutyrate -> L-Methionine + Oxaloacetate  (cytosol)
   Genes: WP_014183163.1

Genes: WP_014183852.1, WP_014182825.1, WP_014185355.1, WP_014183251.1, WP_014187164.1, WP_014183250.1, WP_014183549.1, WP_014187246.1, WP_014184376.1, WP_014182837.1, WP_042331788.1, WP_014183254.1, WP_014183163.1